PHAs Metabolism in Slackia heliotrinireducens DSM 20476
Subsystem of EMBL GEMs Slackia heliotrinireducens DSM 20476, a genome-scale metabolic model of Slackia heliotrinireducens DSM 20476. It holds 8 reactions.
The model file names no subsystems; reactions are grouped by the subsystem or pathway that their identifiers have in BiGG, VMH, KEGG or MetaCyc, so a group may be only a fragment of its pathway.

1. 3 Hydroxyacyl ACPCoA Transacylase
   (R)-3-Hydroxydecanoyl-[acyl-carrier protein] + CoA <=> Acyl carrier protein + (R)-Hydroxydecanoyl-CoA  (cytosol)

2. 3 Hydroxyacyl ACPCoA Transacylase
   (R)-3-Hydroxydodecanoyl-[acyl-carrier protein] + CoA <=> Acyl carrier protein + (R)-3-Hydroxydodecanoyl-CoA  (cytosol)

3. 3 Hydroxyacyl ACPCoA Transacylase
   (R)-3-Hydroxytetradecanoyl-[acyl-carrier protein] + CoA <=> Acyl carrier protein + (R)-3-hydroxytetradecanoyl-coa  (cytosol)

4. 3 Hydroxyacyl ACPCoA Transacylase
   (R)-3-Hydroxyoctanoyl-[acyl-carrier protein] + CoA <=> Acyl carrier protein + (R)-Hydroxyoctanoyl-CoA  (cytosol)

5. 3R  3 Hydroxyacyl CoANADP oxidoreductase, EC 1.1.1.36
   3-Oxooctanoyl-CoA + H+ + NADPH <=> NADP+ + (R)-Hydroxyoctanoyl-CoA  (cytosol)

6. 3R  3 Hydroxyacyl CoANADP oxidoreductase, EC 1.1.1.36
   3-Oxotetradecanoyl-CoA + H+ + NADPH <=> NADP+ + (R)-3-hydroxytetradecanoyl-coa  (cytosol)

7. R  Hydroxyacyl CoANADP oxidoreductase
   3-Oxododecanoyl-CoA + H+ + NADPH <=> NADP+ + (R)-3-Hydroxydodecanoyl-CoA  (cytosol)

8. 3R  3 Hydroxyacyl CoANADP oxidoreductase, EC 1.1.1.36
   3-Oxodecanoyl-CoA + H+ + NADPH <=> NADP+ + (R)-Hydroxydecanoyl-CoA  (cytosol)